Organism: Homo sapiens
Evidence: text mining, prediction, high-throughput screens or automatic expansion of pathway diagrams; not curated as such by hand

Text-mined or predicted regulation:
ASCL2 (Achaete-scute homolog 2) represses transcription of [this gene product] [GEREDB; PMID 14561729]
E2F3 (Transcription factor E2F3) induces transcription of [this gene product] [ExTRI, GEREDB, TFactS, DoRothEA confidence D; PMID 17825503]
HIF1A (Hypoxia-inducible factor 1-alpha) regulates transcription of [this gene product] [HTRIdb, ReMap, DoRothEA confidence D; PMID 19828020]
NEUROD6 (Neurogenic differentiation factor 6) induces transcription of [this gene product] [ExTRI; PMID 11736660]
NEUROG2 (Neurogenin-2) induces transcription of [this gene product] [ExTRI; PMID 11736660]
NEUROG3 (Neurogenin-3) induces transcription of [this gene product] [ExTRI; PMID 11736660]
TCF3 (Transcription factor E2-alpha) induces transcription of [this gene product] [ExTRI, ReMap, DoRothEA confidence D; PMID 11736660]
Transcription factors without a cited paper, each regulates transcription of [this gene product]: ATF4, CBX2, CEBPD, CEBPG, CXXC4, E2F5, ERG, FOXK2, FOXP2, GABPA, GATA6, HHEX, HNF4G, HSF1, LYL1, MBD1, MEIS1, MYC, NR2C2, NR2F1, NR2F6, NR4A1, PRDM14, SOX11, SOX13, SREBF2, TFAP4, THAP1, TP63, ZNF175, ZNF24, ZNF318 [ReMap, DoRothEA confidence D]; CCNT2, CEBPB, NFYA, NFYB, USF1 [ENCODE-distal]; CEBPA, HNF4A, ZNF263 [PAZAR, ReMap, DoRothEA confidence B]; CREB1, SP1, TFAP2A [RegNetwork, TRED, DoRothEA confidence D]; CTCF, EGR1, ESR1, FOS, FOXA1, GATA3, MITF, SOX2, STAT1, TFAP2C [PAZAR, DoRothEA confidence D]; GATA2, TAL1 [ENCODE-distal, PAZAR, DoRothEA confidence D]

Target: PCSK6
Identifier: P29122
Protein name: Proprotein convertase subtilisin/kexin type 6